Menaquinone biosynthesis in Labrys okinawensis

Class: Quinol/quinone metabolism. Proteins placed by automatic annotation (unreviewed entries).

Sub-pathway: menaquinol from 1,4-dihydroxy-2-naphthoate
Step 2 of 2: demethylmenaquinone methyltransferase (EC 2.1.1.163); 2-methoxy-6-polyprenyl-1,4-benzoquinol methylase (EC 2.1.1.201). Genes: ubiE (C5L14_18730, A0A2S9QA94)
  a 2-demethylmenaquinol + S-adenosyl-L-methionine = a menaquinol + S-adenosyl-L-homocysteine + H(+) [RHEA:42640]
  a 2-methoxy-6-(all-trans-polyprenyl)benzene-1,4-diol + S-adenosyl-L-methionine = a 5-methoxy-2-methyl-3-(all-trans-polyprenyl)benzene-1,4-diol + S-adenosyl-L-homocysteine + H(+) [RHEA:28286]
